Sphingolipid metabolism in Alca torda

Class: Lipid metabolism. Proteins placed by automatic annotation (unreviewed entries).

Member: sphingomyelin phosphodiesterase (EC 3.1.4.12). Genes: Smpd3 (ALCTOR_R11142, A0A7K6YVM4)
  a sphingomyelin + H2O = phosphocholine + an N-acylsphing-4-enine + H(+) [RHEA:19253]
  an N-(acyl)-sphingosylphosphocholine + H2O = an N-acyl-sphingoid base + phosphocholine + H(+) [RHEA:45300]
  1-hexadecanoyl-sn-glycero-3-phosphocholine + H2O = 1-hexadecanoyl-sn-glycerol + phosphocholine + H(+) [RHEA:41119]
  1-O-octadecyl-sn-glycero-3-phosphocholine + H2O = 1-O-octadecyl-sn-glycerol + phosphocholine + H(+) [RHEA:39923]
  a sphingosylphosphocholine + H2O = a sphingoid base + phosphocholine + H(+) [RHEA:45296]
  N-(hexadecanoyl)-sphing-4-enine-1-phosphocholine + H2O = N-hexadecanoylsphing-4-enine + phosphocholine + H(+) [RHEA:45644]
  N-(15Z-tetracosenoyl)sphing-4-enine-1-phosphocholine + H2O = N-(15Z-tetracosenoyl)-sphing-4-enine + phosphocholine + H(+) [RHEA:45320]
  N-(tetracosanoyl)-sphing-4-enine-1-phosphocholine + H2O = N-tetracosanoyl-sphing-4-enine + phosphocholine + H(+) [RHEA:45324]
Member: ceramidase (EC 3.5.1.23). Genes: Acer2 (ALCTOR_R05239, A0A7K6YEW1), Acer3 (ALCTOR_R11909, A0A7K6Z116)
  an N-acylsphing-4-enine + H2O = sphing-4-enine + a fatty acid [RHEA:20856]
  N-(9Z-octadecenoyl)-sphing-4-enine + H2O = sphing-4-enine + (9Z)-octadecenoate [RHEA:41299]
  an N-acylsphinganine + H2O = sphinganine + a fatty acid [RHEA:33551]
Member. Genes: Cers4 (ALCTOR_R02589, A0A7K6YT51), Cers5 (ALCTOR_R01722, A0A7K6Z5E1)
  sphinganine + octadecanoyl-CoA = N-(octadecanoyl)-sphinganine + CoA + H(+) [RHEA:36547]
Member. Genes: Ugcg (ALCTOR_R13872, A0A7K6Y8X0)
  N-(9Z-octadecenoyl)-sphing-4-enine + UDP-alpha-D-xylose = beta-D-xylosyl-(1<->1')-N-(9Z-octadecenoyl)-sphing-4-enine + UDP + H(+) [RHEA:70247]
  UDP-alpha-D-xylose + an N-acylsphing-4-enine = a beta-D-xylosyl-(1<->1')-N-acylsphing-4-enine + UDP + H(+) [RHEA:70243]
Other members. Genes: Sptssb_1 (ALCTOR_R08963, A0A7K6Z6X2), Sptssb_0 (ALCTOR_R01676, A0A7K6Z729)
